PpGpp biosynthesis in Amedibacterium intestinale

Class: Purine metabolism. Proteins placed by automatic annotation (unreviewed entries).

Sub-pathway: ppGpp from GTP
Step 1 of 2: GTP diphosphokinase (EC 2.7.6.5). Genes: relA (Aargi30884_04070, A0A6N4TGD0)
  GTP + ATP = guanosine 3'-diphosphate 5'-triphosphate + AMP [RHEA:22088]

Not placed at a step:
Other members. Genes: Aargi30884_05510 (A0A6N4TFF6)
